MapMan bin: Chromatin organisation > post-translational histone modification > histone lysine methylation > class-I histone methyltransferase activities > PRC2 histone methylation complex > associated protein factors > PRC2-VRN-interacting factor (VIN3/VEL)
Species: Populus trichocarpa
Database: MapMan bin assignment (PLAZA 5.0)
Identifier: 12.3.3.2.1.2.2
Parent bin: Chromatin organisation > post-translational histone modification > histone lysine methylation > class-I histone methyltransferase activities > PRC2 histone methylation complex > associated protein factors

Genes assigned to this bin (5):
LOC112323247 LOC18100497 LOC7467231 LOC7476260 LOC7488961
